Organism: Populus trichocarpa
Source: MapMan bin assignment (PLAZA 5.0)

Genes assigned to this bin (2):
- LOC7462851 (transcription initiation factor TFIID subunit 4b)
- LOC7497338 (transcription initiation factor TFIID subunit 4b)

MapMan bin: RNA biosynthesis > RNA polymerase II-dependent transcription > transcription co-activation > TFIId complex > component TAF4
Identifier: 15.3.4.2.4
Parent bin: RNA biosynthesis > RNA polymerase II-dependent transcription > transcription co-activation > TFIId complex
